AGORA2 Klebsiella pneumoniae CHS222: genome-scale metabolic model of Klebsiella pneumoniae CHS222 (version 2.01)
AGORA2 reconstructs the metabolism of human-associated microbes: drafts from KBase/ModelSEED refined with the DEMETER pipeline (Heinken et al. 2023, PMID 36658342).

The model has 1950 reactions, 1601 metabolites and 982 genes. Metabolites by compartment: cytoplasm 1195, extracellular 203, periplasm 203.
Reactions are grouped by the subsystem they have in other AGORA2 strains.

Subsystems (reactions, genes):
- Transport, periplasmatic: 441, 0
- Exchange/demand reaction: 214, 105
- Glycerophospholipid metabolism: 191, 31
- Fatty acid synthesis: 127, 13
- Nucleotide interconversion: 68, 42
- Arginine and proline metabolism: 37, 46
- Cell wall biosynthesis: 37, 26
- Glycolysis/gluconeogenesis: 35, 57
- Vitamin B12 metabolism: 31, 18
- Valine, leucine, and isoleucine metabolism: 30, 32
- Lipopolysaccharide biosynthesis: 30, 20
- Methionine and cysteine metabolism: 27, 23
- Pyruvate metabolism: 27, 44
- Pentose phosphate pathway: 26, 38
- Citric acid cycle: 24, 31
- Glycine, serine, alanine, and threonine metabolism: 24, 27
- Respiration: 24, 12
- Pyrimidine synthesis: 23, 21
- Ubiquinone and other terpenoid-quinone biosynthesis: 22, 16
- Phenylalanine metabolism: 22, 27
- Starch and sucrose metabolism: 22, 20
- Folate metabolism: 21, 18
- Pentose and glucuronate interconversions: 18, 19
- Peptide metabolism: 18, 7
- NAD metabolism: 18, 17
- Fructose and mannose metabolism: 17, 19
- Histidine metabolism: 16, 18
- Tyrosine metabolism: 15, 19
- Lysine metabolism: 15, 8
- Terpenoid backbone biosynthesis: 15, 9
- Pyrimidine catabolism: 14, 11
- Butanoate metabolism: 13, 19
- Vitamin B6 metabolism: 13, 13
- Purine synthesis: 13, 12
- Aminosugar metabolism: 13, 15
- Vitamin B2 metabolism: 13, 13
- Glyoxylate and dicarboxylate metabolism: 13, 21
- Benzoate degradation: 11, 15
- Purine catabolism: 11, 11
- CoA synthesis: 11, 11
- Galactose metabolism: 11, 14
- Inositol phosphate metabolism: 10, 11
- Thiamine metabolism: 10, 9
- Alanine and aspartate metabolism: 10, 15
- Glutamate metabolism: 9, 11
- Tryptophan metabolism: 9, 11
- Heme synthesis: 9, 9
- Glutathione metabolism: 8, 13
- Fatty acid oxidation: 8, 11
- Propanoate metabolism: 7, 16
- Urea cycle: 7, 6
- Biotin metabolism: 7, 10
- Sulfur metabolism: 7, 11
- Ascorbate and aldarate metabolism: 6, 4
- Plant polysaccharide degradation: 6, 2
- Unassigned: 6, 8
- Drug metabolism: 5, 0
- Beta-alanine metabolism: 4, 6
- Nucleotide salvage pathway: 4, 4
- Transport: 4, 0
- Others: 4, 7
- Cholesterol metabolism: 4, 3
- Naphthalene degradation: 4, 2
- Tetrahydrobiopterin metabolism: 3, 3
- ROS detoxification: 3, 6
- Polycyclic aromatic hydrocarbon degradation: 2, 1
- Aminobenzoate degradation: 2, 3
- Biosynthesis of siderophore group nonribosomal peptides: 2, 3
- Nucleotide sugar metabolism: 2, 6
- tRNA Charging: 2, 2
- Miscellaneous: 2, 3
- Nitrogen metabolism: 2, 1
- Carbon fixation pathways in prokaryotes: 1, 2
- Phosphonate and phosphinate metabolism: 1, 1
- Methane metabolism: 1, 0
- Transport, extracellular: 1, 0
- Exchange and demand reactions: 1, 0
- Squalene and cholesterol synthesis: 1, 1
- Aminophosphonate metabolism: 1, 1
- Oxidative phosphorylation: 1, 2
- Lipoate metabolism: 1, 3
- Selenoamino acid metabolism: 1, 1
- Reactions with no subsystem: 1, 0